Pyrimidine biosynthesis in Candidatus Eisenbacteria bacterium

Genome GCA_020349905.1 (Other_Bacteria); 9 of 10 orthologous groups present.

- PyrB, Asparta (COG0540; Hte carbamoyltransferase, catalytic subunit): JSW03_03935 (UCF79404.1, 311 aa), JSW03_10975 (UCF78581.1, 326 aa)
- AllB, Dihydroorotase (COG0044; EC 3.5.2.3): JSW03_01895 (UCF79039.1, 460 aa), JSW03_03940 (UCF79405.1, 449 aa)
- PyrD, Dihydroorotate dehydrogenase (COG0167; EC 1.3.5.2): JSW03_01880 (UCF79036.1, 253 aa), JSW03_03955 (UCF79408.1, 317 aa), JSW03_10950 (UCF78576.1, 826 aa)
- PyrE, Orotate phosphoribosyltransferase (COG0461; EC 2.4.2.10): JSW03_00210 (UCF78737.1, 182 aa)
- PyrF, Orotidine-5'-phosphate decarboxylase (COG0284; EC 4.1.1.23): JSW03_03960 (UCF79823.1, 241 aa)
- Adk, Adenylate kinase (COG0563; EC 2.7.4.3): JSW03_04510 (UCF79510.1, 227 aa)
- PyrH, Uridylate kinase (COG0528; EC 2.7.4.22): JSW03_06110 (UCF77689.1, 238 aa)
- Ndk, Nucleoside diphosphate kinase (COG0105; EC 2.7.4.6): JSW03_06410 (UCF77742.1, 141 aa)
- PyrG, CTP synthase (UTP-ammonia lyase) (COG0504; EC 6.3.4.2): JSW03_03400 (UCF79305.1, 545 aa)
Not found in this genome: PyrC (COG0418)
